Organism: Vreelandella salicampi. Proteins placed by automatic annotation (unreviewed entries).

Sub-pathway: KDO(2)-lipid A from CMP-3-deoxy-D-manno-octulosonate and lipid IV(A)
Step 3 of 4: Kdo2-lipid IVA acyltransferase (EC 2.3.1.241). Genes: lpxL (HZS81_05430, A0A7Z0RU75)
  an alpha-Kdo-(2->4)-alpha-Kdo-(2->6)-lipid IVA + a fatty acyl-[ACP] = an alpha-Kdo-(2->4)-alpha-Kdo-(2->6)-(acyl)-lipid IVA + holo-[ACP] [RHEA:69396]

Not placed at a step:
Other members. Genes: acpP (HZS81_00070, A0A7Z0LHT6)

Pathway: KDO(2)-lipid A biosynthesis (glycolipid biosynthesis) in Vreelandella salicampi.
